Glycerolipid metabolism in Saccharomyces eubayanus (part 2 of 4)
Subsystem of ecModel (Yeast-Species-GEMs, ec_Saccharomyces_eubayanus_GEM), a genome-scale metabolic model of Saccharomyces eubayanus. It holds 471 reactions and 26 genes.

- triglyceride (1-18:0, 2-16:1, 3-18:1) + 1-acylglycerophosphocholine (18:0) → diglyceride (1-18:0, 2-16:1) + phosphatidylcholine (1-18:0, 2-18:1) in the endoplasmic reticulum membrane. PC (1-18:0, 2-18:1) diacylglycerol (1-18:0, 2-16:1) acyltransferase, ER membrane (reversible) (EC 2.3.1.158), encoded by A0A0L8RD96_SACEU.
- diglyceride (1-18:0, 2-16:1) + phosphatidylcholine (1-18:1, 2-16:1) → triglyceride (1-18:0, 2-16:1, 3-16:1) + 1-acylglycerophosphocholine (18:1) in the endoplasmic reticulum membrane. PC (1-18:1, 2-16:1) diacylglycerol (1-18:0, 2-16:1) acyltransferase, ER membrane (EC 2.3.1.158), encoded by A0A0L8RD96_SACEU.
- triglyceride (1-18:0, 2-16:1, 3-18:1) + 1-acylglycerophosphocholine (18:1) → diglyceride (1-18:0, 2-16:1) + phosphatidylcholine (1-18:1, 2-18:1) in the endoplasmic reticulum membrane. PC (1-18:1, 2-18:1) diacylglycerol (1-18:0, 2-16:1) acyltransferase, ER membrane (reversible) (EC 2.3.1.158), encoded by A0A0L8RD96_SACEU.
- diglyceride (1-18:0, 2-16:1) + phosphatidylcholine (1-16:0, 2-18:1) → triglyceride (1-18:0, 2-16:1, 3-18:1) + 1-acylglycerophosphocholine (16:0) in the endoplasmic reticulum membrane. PC (1-16:0, 2-18:1) diacylglycerol (1-18:0, 2-16:1) acyltransferase, ER membrane (EC 2.3.1.158), encoded by A0A0L8RD96_SACEU.
- triglyceride (1-18:0, 2-16:1, 3-18:1) + 1-acylglycerophosphocholine (16:1) → diglyceride (1-18:0, 2-16:1) + phosphatidylcholine (1-16:1, 2-18:1) in the endoplasmic reticulum membrane. PC (1-16:1, 2-18:1) diacylglycerol (1-18:0, 2-16:1) acyltransferase, ER membrane (reversible) (EC 2.3.1.158), encoded by A0A0L8RD96_SACEU.
- diglyceride (1-18:0, 2-16:1) + phosphatidylcholine (1-16:1, 2-18:1) → triglyceride (1-18:0, 2-16:1, 3-18:1) + 1-acylglycerophosphocholine (16:1) in the endoplasmic reticulum membrane. PC (1-16:1, 2-18:1) diacylglycerol (1-18:0, 2-16:1) acyltransferase, ER membrane (EC 2.3.1.158), encoded by A0A0L8RD96_SACEU.
- triglyceride (1-18:1, 2-16:1, 3-16:1) + 1-acylglycerophosphocholine (16:1) → diglyceride (1-18:1, 2-16:1) + phosphatidylcholine (1-16:1, 2-16:1) in the endoplasmic reticulum membrane. PC (1-16:1, 2-16:1) diacylglycerol (1-18:1, 2-16:1) acyltransferase, ER membrane (reversible) (EC 2.3.1.158), encoded by A0A0L8RD96_SACEU.
- palmitoyl-CoA + diglyceride (1-18:1, 2-16:1) → coenzyme A + triglyceride (1-18:1, 2-16:1, 3-16:0) in the endoplasmic reticulum membrane. diacylglycerol acyltransferase (1-18:1, 2-16:1, 3-16:0), ER membrane (EC 2.3.1.20, 2.3.1.22, 2.3.1.26), encoded by A0A0L8RCT6_SACEU or A0A0L8RME6_SACEU or A0A0L8RBC1_SACEU.
- palmitoleoyl-CoA(4-) + diglyceride (1-18:1, 2-16:1) → coenzyme A + triglyceride (1-18:1, 2-16:1, 3-16:1) in the endoplasmic reticulum membrane. diacylglycerol acyltransferase (1-18:1, 2-16:1, 3-16:1), ER membrane (EC 2.3.1.20, 2.3.1.22, 2.3.1.26), encoded by A0A0L8RCT6_SACEU or A0A0L8RME6_SACEU or A0A0L8RBC1_SACEU.
- triglyceride (1-18:1, 2-16:1, 3-16:1) + 1-acylglycerophosphoethanolamine (16:0) → diglyceride (1-18:1, 2-16:1) + phosphatidylethanolamine (1-16:0, 2-16:1) in the endoplasmic reticulum membrane. PE (1-16:0, 2-16:1) diacylglycerol (1-18:1, 2-16:1) acyltransferase, ER membrane (reversible) (EC 2.3.1.158), encoded by A0A0L8RD96_SACEU.
- stearoyl-CoA + diglyceride (1-18:1, 2-16:1) → coenzyme A + triglyceride (1-18:1, 2-16:1, 3-18:0) in the endoplasmic reticulum membrane. diacylglycerol acyltransferase (1-18:1, 2-16:1, 3-18:0), ER membrane (EC 2.3.1.20, 2.3.1.22, 2.3.1.26), encoded by A0A0L8RCT6_SACEU or A0A0L8RME6_SACEU or A0A0L8RBC1_SACEU.
- oleoyl-CoA + diglyceride (1-18:1, 2-16:1) → coenzyme A + triglyceride (1-18:1, 2-16:1, 3-18:1) in the endoplasmic reticulum membrane. diacylglycerol acyltransferase (1-18:1, 2-16:1, 3-18:1), ER membrane (EC 2.3.1.20, 2.3.1.22, 2.3.1.26), encoded by A0A0L8RCT6_SACEU or A0A0L8RME6_SACEU or A0A0L8RBC1_SACEU.
- triglyceride (1-18:1, 2-16:1, 3-18:1) + 1-acylglycerophosphoethanolamine (16:0) → diglyceride (1-18:1, 2-16:1) + phosphatidylethanolamine (1-16:0, 2-18:1) in the endoplasmic reticulum membrane. PE (1-16:0, 2-18:1) diacylglycerol (1-18:1, 2-16:1) acyltransferase, ER membrane (reversible) (EC 2.3.1.158), encoded by A0A0L8RD96_SACEU.
- diglyceride (1-18:1, 2-16:1) + phosphatidylethanolamine (1-16:0, 2-16:1) → triglyceride (1-18:1, 2-16:1, 3-16:1) + 1-acylglycerophosphoethanolamine (16:0) in the endoplasmic reticulum membrane. PE (1-16:0, 2-16:1) diacylglycerol (1-18:1, 2-16:1) acyltransferase, ER membrane (EC 2.3.1.158), encoded by A0A0L8RD96_SACEU.
- triglyceride (1-18:1, 2-16:1, 3-16:1) + 1-acylglycerophosphoethanolamine (16:1) → diglyceride (1-18:1, 2-16:1) + phosphatidylethanolamine (1-16:1, 2-16:1) in the endoplasmic reticulum membrane. PE (1-16:1, 2-16:1) diacylglycerol (1-18:1, 2-16:1) acyltransferase, ER membrane (reversible) (EC 2.3.1.158), encoded by A0A0L8RD96_SACEU.
- diglyceride (1-18:1, 2-16:1) + phosphatidylethanolamine (1-16:1, 2-16:1) → triglyceride (1-18:1, 2-16:1, 3-16:1) + 1-acylglycerophosphoethanolamine (16:1) in the endoplasmic reticulum membrane. PE (1-16:1, 2-16:1) diacylglycerol (1-18:1, 2-16:1) acyltransferase, ER membrane (EC 2.3.1.158), encoded by A0A0L8RD96_SACEU.
- triglyceride (1-18:1, 2-16:1, 3-16:1) + 1-acylglycerophosphoethanolamine (18:0) → diglyceride (1-18:1, 2-16:1) + phosphatidylethanolamine (1-18:0, 2-16:1) in the endoplasmic reticulum membrane. PE (1-18:0, 2-16:1) diacylglycerol (1-18:1, 2-16:1) acyltransferase, ER membrane (reversible) (EC 2.3.1.158), encoded by A0A0L8RD96_SACEU.
- diglyceride (1-18:1, 2-16:1) + phosphatidylethanolamine (1-18:0, 2-16:1) → triglyceride (1-18:1, 2-16:1, 3-16:1) + 1-acylglycerophosphoethanolamine (18:0) in the endoplasmic reticulum membrane. PE (1-18:0, 2-16:1) diacylglycerol (1-18:1, 2-16:1) acyltransferase, ER membrane (EC 2.3.1.158), encoded by A0A0L8RD96_SACEU.
- triglyceride (1-18:1, 2-16:1, 3-16:1) + 1-acylglycerophosphoethanolamine (18:1) → diglyceride (1-18:1, 2-16:1) + phosphatidylethanolamine (1-18:1, 2-16:1) in the endoplasmic reticulum membrane. PE (1-18:1, 2-16:1) diacylglycerol (1-18:1, 2-16:1) acyltransferase, ER membrane (reversible) (EC 2.3.1.158), encoded by A0A0L8RD96_SACEU.
- diglyceride (1-18:1, 2-16:1) + phosphatidylethanolamine (1-18:1, 2-16:1) → triglyceride (1-18:1, 2-16:1, 3-16:1) + 1-acylglycerophosphoethanolamine (18:1) in the endoplasmic reticulum membrane. PE (1-18:1, 2-16:1) diacylglycerol (1-18:1, 2-16:1) acyltransferase, ER membrane (EC 2.3.1.158), encoded by A0A0L8RD96_SACEU.
- triglyceride (1-18:1, 2-16:1, 3-16:1) + 1-acylglycerophosphocholine (16:0) → diglyceride (1-18:1, 2-16:1) + phosphatidylcholine (1-16:0, 2-16:1) in the endoplasmic reticulum membrane. PC (1-16:0, 2-16:1) diacylglycerol (1-18:1, 2-16:1) acyltransferase, ER membrane (reversible) (EC 2.3.1.158), encoded by A0A0L8RD96_SACEU.
- diglyceride (1-18:1, 2-16:1) + phosphatidylethanolamine (1-16:0, 2-18:1) → triglyceride (1-18:1, 2-16:1, 3-18:1) + 1-acylglycerophosphoethanolamine (16:0) in the endoplasmic reticulum membrane. PE (1-16:0, 2-18:1) diacylglycerol (1-18:1, 2-16:1) acyltransferase, ER membrane (EC 2.3.1.158), encoded by A0A0L8RD96_SACEU.
- triglyceride (1-18:1, 2-16:1, 3-18:1) + 1-acylglycerophosphoethanolamine (16:1) → diglyceride (1-18:1, 2-16:1) + phosphatidylethanolamine (1-16:1, 2-18:1) in the endoplasmic reticulum membrane. PE (1-16:1, 2-18:1) diacylglycerol (1-18:1, 2-16:1) acyltransferase, ER membrane (reversible) (EC 2.3.1.158), encoded by A0A0L8RD96_SACEU.
- diglyceride (1-18:1, 2-16:1) + phosphatidylethanolamine (1-16:1, 2-18:1) → triglyceride (1-18:1, 2-16:1, 3-18:1) + 1-acylglycerophosphoethanolamine (16:1) in the endoplasmic reticulum membrane. PE (1-16:1, 2-18:1) diacylglycerol (1-18:1, 2-16:1) acyltransferase, ER membrane (EC 2.3.1.158), encoded by A0A0L8RD96_SACEU.
- triglyceride (1-18:1, 2-16:1, 3-18:1) + 1-acylglycerophosphoethanolamine (18:0) → diglyceride (1-18:1, 2-16:1) + phosphatidylethanolamine (1-18:0, 2-18:1) in the endoplasmic reticulum membrane. PE (1-18:0, 2-18:1) diacylglycerol (1-18:1, 2-16:1) acyltransferase, ER membrane (reversible) (EC 2.3.1.158), encoded by A0A0L8RD96_SACEU.
- diglyceride (1-18:1, 2-16:1) + phosphatidylethanolamine (1-18:0, 2-18:1) → triglyceride (1-18:1, 2-16:1, 3-18:1) + 1-acylglycerophosphoethanolamine (18:0) in the endoplasmic reticulum membrane. PE (1-18:0, 2-18:1) diacylglycerol (1-18:1, 2-16:1) acyltransferase, ER membrane (EC 2.3.1.158), encoded by A0A0L8RD96_SACEU.
- triglyceride (1-18:1, 2-16:1, 3-18:1) + 1-acylglycerophosphoethanolamine (18:1) → diglyceride (1-18:1, 2-16:1) + phosphatidylethanolamine (1-18:1, 2-18:1) in the endoplasmic reticulum membrane. PE (1-18:1, 2-18:1) diacylglycerol (1-18:1, 2-16:1) acyltransferase, ER membrane (reversible) (EC 2.3.1.158), encoded by A0A0L8RD96_SACEU.
- diglyceride (1-18:1, 2-16:1) + phosphatidylethanolamine (1-18:1, 2-18:1) → triglyceride (1-18:1, 2-16:1, 3-18:1) + 1-acylglycerophosphoethanolamine (18:1) in the endoplasmic reticulum membrane. PE (1-18:1, 2-18:1) diacylglycerol (1-18:1, 2-16:1) acyltransferase, ER membrane (EC 2.3.1.158), encoded by A0A0L8RD96_SACEU.
- triglyceride (1-18:1, 2-16:1, 3-18:1) + 1-acylglycerophosphocholine (16:0) → diglyceride (1-18:1, 2-16:1) + phosphatidylcholine (1-16:0, 2-18:1) in the endoplasmic reticulum membrane. PC (1-16:0, 2-18:1) diacylglycerol (1-18:1, 2-16:1) acyltransferase, ER membrane (reversible) (EC 2.3.1.158), encoded by A0A0L8RD96_SACEU.
- diglyceride (1-18:1, 2-16:1) + phosphatidylcholine (1-16:0, 2-16:1) → triglyceride (1-18:1, 2-16:1, 3-16:1) + 1-acylglycerophosphocholine (16:0) in the endoplasmic reticulum membrane. PC (1-16:0, 2-16:1) diacylglycerol (1-18:1, 2-16:1) acyltransferase, ER membrane (EC 2.3.1.158), encoded by A0A0L8RD96_SACEU.
- triglyceride (1-18:1, 2-16:1, 3-16:1) + 1-acylglycerophosphocholine (18:0) → diglyceride (1-18:1, 2-16:1) + phosphatidylcholine (1-18:0, 2-16:1) in the endoplasmic reticulum membrane. PC (1-18:0, 2-16:1) diacylglycerol (1-18:1, 2-16:1) acyltransferase, ER membrane (reversible) (EC 2.3.1.158), encoded by A0A0L8RD96_SACEU.
- diglyceride (1-18:1, 2-16:1) + phosphatidylcholine (1-16:1, 2-16:1) → triglyceride (1-18:1, 2-16:1, 3-16:1) + 1-acylglycerophosphocholine (16:1) in the endoplasmic reticulum membrane. PC (1-16:1, 2-16:1) diacylglycerol (1-18:1, 2-16:1) acyltransferase, ER membrane (EC 2.3.1.158), encoded by A0A0L8RD96_SACEU.
- triglyceride (1-18:1, 2-16:1, 3-16:1) + 1-acylglycerophosphocholine (18:1) → diglyceride (1-18:1, 2-16:1) + phosphatidylcholine (1-18:1, 2-16:1) in the endoplasmic reticulum membrane. PC (1-18:1, 2-16:1) diacylglycerol (1-18:1, 2-16:1) acyltransferase, ER membrane (reversible) (EC 2.3.1.158), encoded by A0A0L8RD96_SACEU.
- diglyceride (1-18:1, 2-16:1) + phosphatidylcholine (1-18:0, 2-16:1) → triglyceride (1-18:1, 2-16:1, 3-16:1) + 1-acylglycerophosphocholine (18:0) in the endoplasmic reticulum membrane. PC (1-18:0, 2-16:1) diacylglycerol (1-18:1, 2-16:1) acyltransferase, ER membrane (EC 2.3.1.158), encoded by A0A0L8RD96_SACEU.
- triglyceride (1-18:1, 2-16:1, 3-18:1) + 1-acylglycerophosphocholine (18:0) → diglyceride (1-18:1, 2-16:1) + phosphatidylcholine (1-18:0, 2-18:1) in the endoplasmic reticulum membrane. PC (1-18:0, 2-18:1) diacylglycerol (1-18:1, 2-16:1) acyltransferase, ER membrane (reversible) (EC 2.3.1.158), encoded by A0A0L8RD96_SACEU.
- diglyceride (1-18:1, 2-16:1) + phosphatidylcholine (1-18:1, 2-16:1) → triglyceride (1-18:1, 2-16:1, 3-16:1) + 1-acylglycerophosphocholine (18:1) in the endoplasmic reticulum membrane. PC (1-18:1, 2-16:1) diacylglycerol (1-18:1, 2-16:1) acyltransferase, ER membrane (EC 2.3.1.158), encoded by A0A0L8RD96_SACEU.
- triglyceride (1-18:1, 2-16:1, 3-18:1) + 1-acylglycerophosphocholine (18:1) → diglyceride (1-18:1, 2-16:1) + phosphatidylcholine (1-18:1, 2-18:1) in the endoplasmic reticulum membrane. PC (1-18:1, 2-18:1) diacylglycerol (1-18:1, 2-16:1) acyltransferase, ER membrane (reversible) (EC 2.3.1.158), encoded by A0A0L8RD96_SACEU.
- diglyceride (1-18:1, 2-16:1) + phosphatidylcholine (1-16:0, 2-18:1) → triglyceride (1-18:1, 2-16:1, 3-18:1) + 1-acylglycerophosphocholine (16:0) in the endoplasmic reticulum membrane. PC (1-16:0, 2-18:1) diacylglycerol (1-18:1, 2-16:1) acyltransferase, ER membrane (EC 2.3.1.158), encoded by A0A0L8RD96_SACEU.
- triglyceride (1-18:1, 2-16:1, 3-18:1) + 1-acylglycerophosphocholine (16:1) → diglyceride (1-18:1, 2-16:1) + phosphatidylcholine (1-16:1, 2-18:1) in the endoplasmic reticulum membrane. PC (1-16:1, 2-18:1) diacylglycerol (1-18:1, 2-16:1) acyltransferase, ER membrane (reversible) (EC 2.3.1.158), encoded by A0A0L8RD96_SACEU.
- diglyceride (1-18:1, 2-16:1) + phosphatidylcholine (1-16:1, 2-18:1) → triglyceride (1-18:1, 2-16:1, 3-18:1) + 1-acylglycerophosphocholine (16:1) in the endoplasmic reticulum membrane. PC (1-16:1, 2-18:1) diacylglycerol (1-18:1, 2-16:1) acyltransferase, ER membrane (EC 2.3.1.158), encoded by A0A0L8RD96_SACEU.
- triglyceride (1-16:0, 2-18:1, 3-16:1) + 1-acylglycerophosphocholine (16:1) → diglyceride (1-16:0, 2-18:1) + phosphatidylcholine (1-16:1, 2-16:1) in the endoplasmic reticulum membrane. PC (1-16:1, 2-16:1) diacylglycerol (1-16:0, 2-18:1) acyltransferase, ER membrane (reversible) (EC 2.3.1.158), encoded by A0A0L8RD96_SACEU.
- palmitoyl-CoA + diglyceride (1-16:0, 2-18:1) → coenzyme A + triglyceride (1-16:0, 2-18:1, 3-16:0) in the endoplasmic reticulum membrane. diacylglycerol acyltransferase (1-16:0, 2-18:1, 3-16:0), ER membrane (EC 2.3.1.20, 2.3.1.22, 2.3.1.26), encoded by A0A0L8RCT6_SACEU or A0A0L8RME6_SACEU or A0A0L8RBC1_SACEU.
- palmitoleoyl-CoA(4-) + diglyceride (1-16:0, 2-18:1) → coenzyme A + triglyceride (1-16:0, 2-18:1, 3-16:1) in the endoplasmic reticulum membrane. diacylglycerol acyltransferase (1-16:0, 2-18:1, 3-16:1), ER membrane (EC 2.3.1.20, 2.3.1.22, 2.3.1.26), encoded by A0A0L8RCT6_SACEU or A0A0L8RME6_SACEU or A0A0L8RBC1_SACEU.
- triglyceride (1-16:0, 2-18:1, 3-16:1) + 1-acylglycerophosphoethanolamine (16:0) → diglyceride (1-16:0, 2-18:1) + phosphatidylethanolamine (1-16:0, 2-16:1) in the endoplasmic reticulum membrane. PE (1-16:0, 2-16:1) diacylglycerol (1-16:0, 2-18:1) acyltransferase, ER membrane (reversible) (EC 2.3.1.158), encoded by A0A0L8RD96_SACEU.
- stearoyl-CoA + diglyceride (1-16:0, 2-18:1) → coenzyme A + triglyceride (1-16:0, 2-18:1, 3-18:0) in the endoplasmic reticulum membrane. diacylglycerol acyltransferase (1-16:0, 2-18:1, 3-18:0), ER membrane (EC 2.3.1.20, 2.3.1.22, 2.3.1.26), encoded by A0A0L8RCT6_SACEU or A0A0L8RME6_SACEU or A0A0L8RBC1_SACEU.
- oleoyl-CoA + diglyceride (1-16:0, 2-18:1) → coenzyme A + triglyceride (1-16:0, 2-18:1, 3-18:1) in the endoplasmic reticulum membrane. diacylglycerol acyltransferase (1-16:0, 2-18:1, 3-18:1), ER membrane (EC 2.3.1.20, 2.3.1.22, 2.3.1.26), encoded by A0A0L8RCT6_SACEU or A0A0L8RME6_SACEU or A0A0L8RBC1_SACEU.
- triglyceride (1-16:0, 2-18:1, 3-18:1) + 1-acylglycerophosphoethanolamine (16:0) → diglyceride (1-16:0, 2-18:1) + phosphatidylethanolamine (1-16:0, 2-18:1) in the endoplasmic reticulum membrane. PE (1-16:0, 2-18:1) diacylglycerol (1-16:0, 2-18:1) acyltransferase, ER membrane (reversible) (EC 2.3.1.158), encoded by A0A0L8RD96_SACEU.
- diglyceride (1-16:0, 2-18:1) + phosphatidylethanolamine (1-16:0, 2-16:1) → triglyceride (1-16:0, 2-18:1, 3-16:1) + 1-acylglycerophosphoethanolamine (16:0) in the endoplasmic reticulum membrane. PE (1-16:0, 2-16:1) diacylglycerol (1-16:0, 2-18:1) acyltransferase, ER membrane (EC 2.3.1.158), encoded by A0A0L8RD96_SACEU.
- triglyceride (1-16:0, 2-18:1, 3-16:1) + 1-acylglycerophosphoethanolamine (16:1) → diglyceride (1-16:0, 2-18:1) + phosphatidylethanolamine (1-16:1, 2-16:1) in the endoplasmic reticulum membrane. PE (1-16:1, 2-16:1) diacylglycerol (1-16:0, 2-18:1) acyltransferase, ER membrane (reversible) (EC 2.3.1.158), encoded by A0A0L8RD96_SACEU.
- diglyceride (1-16:0, 2-18:1) + phosphatidylethanolamine (1-16:1, 2-16:1) → triglyceride (1-16:0, 2-18:1, 3-16:1) + 1-acylglycerophosphoethanolamine (16:1) in the endoplasmic reticulum membrane. PE (1-16:1, 2-16:1) diacylglycerol (1-16:0, 2-18:1) acyltransferase, ER membrane (EC 2.3.1.158), encoded by A0A0L8RD96_SACEU.
- triglyceride (1-16:0, 2-18:1, 3-16:1) + 1-acylglycerophosphoethanolamine (18:0) → diglyceride (1-16:0, 2-18:1) + phosphatidylethanolamine (1-18:0, 2-16:1) in the endoplasmic reticulum membrane. PE (1-18:0, 2-16:1) diacylglycerol (1-16:0, 2-18:1) acyltransferase, ER membrane (reversible) (EC 2.3.1.158), encoded by A0A0L8RD96_SACEU.
- diglyceride (1-16:0, 2-18:1) + phosphatidylethanolamine (1-18:0, 2-16:1) → triglyceride (1-16:0, 2-18:1, 3-16:1) + 1-acylglycerophosphoethanolamine (18:0) in the endoplasmic reticulum membrane. PE (1-18:0, 2-16:1) diacylglycerol (1-16:0, 2-18:1) acyltransferase, ER membrane (EC 2.3.1.158), encoded by A0A0L8RD96_SACEU.
- triglyceride (1-16:0, 2-18:1, 3-16:1) + 1-acylglycerophosphoethanolamine (18:1) → diglyceride (1-16:0, 2-18:1) + phosphatidylethanolamine (1-18:1, 2-16:1) in the endoplasmic reticulum membrane. PE (1-18:1, 2-16:1) diacylglycerol (1-16:0, 2-18:1) acyltransferase, ER membrane (reversible) (EC 2.3.1.158), encoded by A0A0L8RD96_SACEU.
- diglyceride (1-16:0, 2-18:1) + phosphatidylethanolamine (1-18:1, 2-16:1) → triglyceride (1-16:0, 2-18:1, 3-16:1) + 1-acylglycerophosphoethanolamine (18:1) in the endoplasmic reticulum membrane. PE (1-18:1, 2-16:1) diacylglycerol (1-16:0, 2-18:1) acyltransferase, ER membrane (EC 2.3.1.158), encoded by A0A0L8RD96_SACEU.
- triglyceride (1-16:0, 2-18:1, 3-16:1) + 1-acylglycerophosphocholine (16:0) → diglyceride (1-16:0, 2-18:1) + phosphatidylcholine (1-16:0, 2-16:1) in the endoplasmic reticulum membrane. PC (1-16:0, 2-16:1) diacylglycerol (1-16:0, 2-18:1) acyltransferase, ER membrane (reversible) (EC 2.3.1.158), encoded by A0A0L8RD96_SACEU.
- diglyceride (1-16:0, 2-18:1) + phosphatidylethanolamine (1-16:0, 2-18:1) → triglyceride (1-16:0, 2-18:1, 3-18:1) + 1-acylglycerophosphoethanolamine (16:0) in the endoplasmic reticulum membrane. PE (1-16:0, 2-18:1) diacylglycerol (1-16:0, 2-18:1) acyltransferase, ER membrane (EC 2.3.1.158), encoded by A0A0L8RD96_SACEU.
- triglyceride (1-16:0, 2-18:1, 3-18:1) + 1-acylglycerophosphoethanolamine (16:1) → diglyceride (1-16:0, 2-18:1) + phosphatidylethanolamine (1-16:1, 2-18:1) in the endoplasmic reticulum membrane. PE (1-16:1, 2-18:1) diacylglycerol (1-16:0, 2-18:1) acyltransferase, ER membrane (reversible) (EC 2.3.1.158), encoded by A0A0L8RD96_SACEU.
- diglyceride (1-16:0, 2-18:1) + phosphatidylethanolamine (1-16:1, 2-18:1) → triglyceride (1-16:0, 2-18:1, 3-18:1) + 1-acylglycerophosphoethanolamine (16:1) in the endoplasmic reticulum membrane. PE (1-16:1, 2-18:1) diacylglycerol (1-16:0, 2-18:1) acyltransferase, ER membrane (EC 2.3.1.158), encoded by A0A0L8RD96_SACEU.
- triglyceride (1-16:0, 2-18:1, 3-18:1) + 1-acylglycerophosphoethanolamine (18:0) → diglyceride (1-16:0, 2-18:1) + phosphatidylethanolamine (1-18:0, 2-18:1) in the endoplasmic reticulum membrane. PE (1-18:0, 2-18:1) diacylglycerol (1-16:0, 2-18:1) acyltransferase, ER membrane (reversible) (EC 2.3.1.158), encoded by A0A0L8RD96_SACEU.
- diglyceride (1-16:0, 2-18:1) + phosphatidylethanolamine (1-18:0, 2-18:1) → triglyceride (1-16:0, 2-18:1, 3-18:1) + 1-acylglycerophosphoethanolamine (18:0) in the endoplasmic reticulum membrane. PE (1-18:0, 2-18:1) diacylglycerol (1-16:0, 2-18:1) acyltransferase, ER membrane (EC 2.3.1.158), encoded by A0A0L8RD96_SACEU.
- triglyceride (1-16:0, 2-18:1, 3-18:1) + 1-acylglycerophosphoethanolamine (18:1) → diglyceride (1-16:0, 2-18:1) + phosphatidylethanolamine (1-18:1, 2-18:1) in the endoplasmic reticulum membrane. PE (1-18:1, 2-18:1) diacylglycerol (1-16:0, 2-18:1) acyltransferase, ER membrane (reversible) (EC 2.3.1.158), encoded by A0A0L8RD96_SACEU.
- diglyceride (1-16:0, 2-18:1) + phosphatidylethanolamine (1-18:1, 2-18:1) → triglyceride (1-16:0, 2-18:1, 3-18:1) + 1-acylglycerophosphoethanolamine (18:1) in the endoplasmic reticulum membrane. PE (1-18:1, 2-18:1) diacylglycerol (1-16:0, 2-18:1) acyltransferase, ER membrane (EC 2.3.1.158), encoded by A0A0L8RD96_SACEU.
- triglyceride (1-16:0, 2-18:1, 3-18:1) + 1-acylglycerophosphocholine (16:0) → diglyceride (1-16:0, 2-18:1) + phosphatidylcholine (1-16:0, 2-18:1) in the endoplasmic reticulum membrane. PC (1-16:0, 2-18:1) diacylglycerol (1-16:0, 2-18:1) acyltransferase, ER membrane (reversible) (EC 2.3.1.158), encoded by A0A0L8RD96_SACEU.
- diglyceride (1-16:0, 2-18:1) + phosphatidylcholine (1-16:0, 2-16:1) → triglyceride (1-16:0, 2-18:1, 3-16:1) + 1-acylglycerophosphocholine (16:0) in the endoplasmic reticulum membrane. PC (1-16:0, 2-16:1) diacylglycerol (1-16:0, 2-18:1) acyltransferase, ER membrane (EC 2.3.1.158), encoded by A0A0L8RD96_SACEU.
- triglyceride (1-16:0, 2-18:1, 3-16:1) + 1-acylglycerophosphocholine (18:0) → diglyceride (1-16:0, 2-18:1) + phosphatidylcholine (1-18:0, 2-16:1) in the endoplasmic reticulum membrane. PC (1-18:0, 2-16:1) diacylglycerol (1-16:0, 2-18:1) acyltransferase, ER membrane (reversible) (EC 2.3.1.158), encoded by A0A0L8RD96_SACEU.
- diglyceride (1-16:0, 2-18:1) + phosphatidylcholine (1-16:1, 2-16:1) → triglyceride (1-16:0, 2-18:1, 3-16:1) + 1-acylglycerophosphocholine (16:1) in the endoplasmic reticulum membrane. PC (1-16:1, 2-16:1) diacylglycerol (1-16:0, 2-18:1) acyltransferase, ER membrane (EC 2.3.1.158), encoded by A0A0L8RD96_SACEU.
- triglyceride (1-16:0, 2-18:1, 3-16:1) + 1-acylglycerophosphocholine (18:1) → diglyceride (1-16:0, 2-18:1) + phosphatidylcholine (1-18:1, 2-16:1) in the endoplasmic reticulum membrane. PC (1-18:1, 2-16:1) diacylglycerol (1-16:0, 2-18:1) acyltransferase, ER membrane (reversible) (EC 2.3.1.158), encoded by A0A0L8RD96_SACEU.
- diglyceride (1-16:0, 2-18:1) + phosphatidylcholine (1-18:0, 2-16:1) → triglyceride (1-16:0, 2-18:1, 3-16:1) + 1-acylglycerophosphocholine (18:0) in the endoplasmic reticulum membrane. PC (1-18:0, 2-16:1) diacylglycerol (1-16:0, 2-18:1) acyltransferase, ER membrane (EC 2.3.1.158), encoded by A0A0L8RD96_SACEU.
- triglyceride (1-16:0, 2-18:1, 3-18:1) + 1-acylglycerophosphocholine (18:0) → diglyceride (1-16:0, 2-18:1) + phosphatidylcholine (1-18:0, 2-18:1) in the endoplasmic reticulum membrane. PC (1-18:0, 2-18:1) diacylglycerol (1-16:0, 2-18:1) acyltransferase, ER membrane (reversible) (EC 2.3.1.158), encoded by A0A0L8RD96_SACEU.
- diglyceride (1-16:0, 2-18:1) + phosphatidylcholine (1-18:1, 2-16:1) → triglyceride (1-16:0, 2-18:1, 3-16:1) + 1-acylglycerophosphocholine (18:1) in the endoplasmic reticulum membrane. PC (1-18:1, 2-16:1) diacylglycerol (1-16:0, 2-18:1) acyltransferase, ER membrane (EC 2.3.1.158), encoded by A0A0L8RD96_SACEU.
- triglyceride (1-16:0, 2-18:1, 3-18:1) + 1-acylglycerophosphocholine (18:1) → diglyceride (1-16:0, 2-18:1) + phosphatidylcholine (1-18:1, 2-18:1) in the endoplasmic reticulum membrane. PC (1-18:1, 2-18:1) diacylglycerol (1-16:0, 2-18:1) acyltransferase, ER membrane (reversible) (EC 2.3.1.158), encoded by A0A0L8RD96_SACEU.
- diglyceride (1-16:0, 2-18:1) + phosphatidylcholine (1-16:0, 2-18:1) → triglyceride (1-16:0, 2-18:1, 3-18:1) + 1-acylglycerophosphocholine (16:0) in the endoplasmic reticulum membrane. PC (1-16:0, 2-18:1) diacylglycerol (1-16:0, 2-18:1) acyltransferase, ER membrane (EC 2.3.1.158), encoded by A0A0L8RD96_SACEU.
- triglyceride (1-16:0, 2-18:1, 3-18:1) + 1-acylglycerophosphocholine (16:1) → diglyceride (1-16:0, 2-18:1) + phosphatidylcholine (1-16:1, 2-18:1) in the endoplasmic reticulum membrane. PC (1-16:1, 2-18:1) diacylglycerol (1-16:0, 2-18:1) acyltransferase, ER membrane (reversible) (EC 2.3.1.158), encoded by A0A0L8RD96_SACEU.
- diglyceride (1-16:0, 2-18:1) + phosphatidylcholine (1-16:1, 2-18:1) → triglyceride (1-16:0, 2-18:1, 3-18:1) + 1-acylglycerophosphocholine (16:1) in the endoplasmic reticulum membrane. PC (1-16:1, 2-18:1) diacylglycerol (1-16:0, 2-18:1) acyltransferase, ER membrane (EC 2.3.1.158), encoded by A0A0L8RD96_SACEU.
- triglyceride (1-16:1, 2-18:1, 3-16:1) + 1-acylglycerophosphocholine (16:1) → diglyceride (1-16:1, 2-18:1) + phosphatidylcholine (1-16:1, 2-16:1) in the endoplasmic reticulum membrane. PC (1-16:1, 2-16:1) diacylglycerol (1-16:1, 2-18:1) acyltransferase, ER membrane (reversible) (EC 2.3.1.158), encoded by A0A0L8RD96_SACEU.
- palmitoyl-CoA + diglyceride (1-16:1, 2-18:1) → coenzyme A + triglyceride (1-16:1, 2-18:1, 3-16:0) in the endoplasmic reticulum membrane. diacylglycerol acyltransferase (1-16:1, 2-18:1, 3-16:0), ER membrane (EC 2.3.1.20, 2.3.1.22, 2.3.1.26), encoded by A0A0L8RCT6_SACEU or A0A0L8RME6_SACEU or A0A0L8RBC1_SACEU.
- palmitoleoyl-CoA(4-) + diglyceride (1-16:1, 2-18:1) → coenzyme A + triglyceride (1-16:1, 2-18:1, 3-16:1) in the endoplasmic reticulum membrane. diacylglycerol acyltransferase (1-16:1, 2-18:1, 3-16:1), ER membrane (EC 2.3.1.20, 2.3.1.22, 2.3.1.26), encoded by A0A0L8RCT6_SACEU or A0A0L8RME6_SACEU or A0A0L8RBC1_SACEU.
- triglyceride (1-16:1, 2-18:1, 3-16:1) + 1-acylglycerophosphoethanolamine (16:0) → diglyceride (1-16:1, 2-18:1) + phosphatidylethanolamine (1-16:0, 2-16:1) in the endoplasmic reticulum membrane. PE (1-16:0, 2-16:1) diacylglycerol (1-16:1, 2-18:1) acyltransferase, ER membrane (reversible) (EC 2.3.1.158), encoded by A0A0L8RD96_SACEU.
- stearoyl-CoA + diglyceride (1-16:1, 2-18:1) → coenzyme A + triglyceride (1-16:1, 2-18:1, 3-18:0) in the endoplasmic reticulum membrane. diacylglycerol acyltransferase (1-16:1, 2-18:1, 3-18:0), ER membrane (EC 2.3.1.20, 2.3.1.22, 2.3.1.26), encoded by A0A0L8RCT6_SACEU or A0A0L8RME6_SACEU or A0A0L8RBC1_SACEU.
- oleoyl-CoA + diglyceride (1-16:1, 2-18:1) → coenzyme A + triglyceride (1-16:1, 2-18:1, 3-18:1) in the endoplasmic reticulum membrane. diacylglycerol acyltransferase (1-16:1, 2-18:1, 3-18:1), ER membrane (EC 2.3.1.20, 2.3.1.22, 2.3.1.26), encoded by A0A0L8RCT6_SACEU or A0A0L8RME6_SACEU or A0A0L8RBC1_SACEU.
- triglyceride (1-16:1, 2-18:1, 3-18:1) + 1-acylglycerophosphoethanolamine (16:0) → diglyceride (1-16:1, 2-18:1) + phosphatidylethanolamine (1-16:0, 2-18:1) in the endoplasmic reticulum membrane. PE (1-16:0, 2-18:1) diacylglycerol (1-16:1, 2-18:1) acyltransferase, ER membrane (reversible) (EC 2.3.1.158), encoded by A0A0L8RD96_SACEU.
- diglyceride (1-16:1, 2-18:1) + phosphatidylethanolamine (1-16:0, 2-16:1) → triglyceride (1-16:1, 2-18:1, 3-16:1) + 1-acylglycerophosphoethanolamine (16:0) in the endoplasmic reticulum membrane. PE (1-16:0, 2-16:1) diacylglycerol (1-16:1, 2-18:1) acyltransferase, ER membrane (EC 2.3.1.158), encoded by A0A0L8RD96_SACEU.
- triglyceride (1-16:1, 2-18:1, 3-16:1) + 1-acylglycerophosphoethanolamine (16:1) → diglyceride (1-16:1, 2-18:1) + phosphatidylethanolamine (1-16:1, 2-16:1) in the endoplasmic reticulum membrane. PE (1-16:1, 2-16:1) diacylglycerol (1-16:1, 2-18:1) acyltransferase, ER membrane (reversible) (EC 2.3.1.158), encoded by A0A0L8RD96_SACEU.
- diglyceride (1-16:1, 2-18:1) + phosphatidylethanolamine (1-16:1, 2-16:1) → triglyceride (1-16:1, 2-18:1, 3-16:1) + 1-acylglycerophosphoethanolamine (16:1) in the endoplasmic reticulum membrane. PE (1-16:1, 2-16:1) diacylglycerol (1-16:1, 2-18:1) acyltransferase, ER membrane (EC 2.3.1.158), encoded by A0A0L8RD96_SACEU.
- triglyceride (1-16:1, 2-18:1, 3-16:1) + 1-acylglycerophosphoethanolamine (18:0) → diglyceride (1-16:1, 2-18:1) + phosphatidylethanolamine (1-18:0, 2-16:1) in the endoplasmic reticulum membrane. PE (1-18:0, 2-16:1) diacylglycerol (1-16:1, 2-18:1) acyltransferase, ER membrane (reversible) (EC 2.3.1.158), encoded by A0A0L8RD96_SACEU.
- diglyceride (1-16:1, 2-18:1) + phosphatidylethanolamine (1-18:0, 2-16:1) → triglyceride (1-16:1, 2-18:1, 3-16:1) + 1-acylglycerophosphoethanolamine (18:0) in the endoplasmic reticulum membrane. PE (1-18:0, 2-16:1) diacylglycerol (1-16:1, 2-18:1) acyltransferase, ER membrane (EC 2.3.1.158), encoded by A0A0L8RD96_SACEU.
- triglyceride (1-16:1, 2-18:1, 3-16:1) + 1-acylglycerophosphoethanolamine (18:1) → diglyceride (1-16:1, 2-18:1) + phosphatidylethanolamine (1-18:1, 2-16:1) in the endoplasmic reticulum membrane. PE (1-18:1, 2-16:1) diacylglycerol (1-16:1, 2-18:1) acyltransferase, ER membrane (reversible) (EC 2.3.1.158), encoded by A0A0L8RD96_SACEU.
- diglyceride (1-16:1, 2-18:1) + phosphatidylethanolamine (1-18:1, 2-16:1) → triglyceride (1-16:1, 2-18:1, 3-16:1) + 1-acylglycerophosphoethanolamine (18:1) in the endoplasmic reticulum membrane. PE (1-18:1, 2-16:1) diacylglycerol (1-16:1, 2-18:1) acyltransferase, ER membrane (EC 2.3.1.158), encoded by A0A0L8RD96_SACEU.
- triglyceride (1-16:1, 2-18:1, 3-16:1) + 1-acylglycerophosphocholine (16:0) → diglyceride (1-16:1, 2-18:1) + phosphatidylcholine (1-16:0, 2-16:1) in the endoplasmic reticulum membrane. PC (1-16:0, 2-16:1) diacylglycerol (1-16:1, 2-18:1) acyltransferase, ER membrane (reversible) (EC 2.3.1.158), encoded by A0A0L8RD96_SACEU.
- diglyceride (1-16:1, 2-18:1) + phosphatidylethanolamine (1-16:0, 2-18:1) → triglyceride (1-16:1, 2-18:1, 3-18:1) + 1-acylglycerophosphoethanolamine (16:0) in the endoplasmic reticulum membrane. PE (1-16:0, 2-18:1) diacylglycerol (1-16:1, 2-18:1) acyltransferase, ER membrane (EC 2.3.1.158), encoded by A0A0L8RD96_SACEU.
- triglyceride (1-16:1, 2-18:1, 3-18:1) + 1-acylglycerophosphoethanolamine (16:1) → diglyceride (1-16:1, 2-18:1) + phosphatidylethanolamine (1-16:1, 2-18:1) in the endoplasmic reticulum membrane. PE (1-16:1, 2-18:1) diacylglycerol (1-16:1, 2-18:1) acyltransferase, ER membrane (reversible) (EC 2.3.1.158), encoded by A0A0L8RD96_SACEU.
- diglyceride (1-16:1, 2-18:1) + phosphatidylethanolamine (1-16:1, 2-18:1) → triglyceride (1-16:1, 2-18:1, 3-18:1) + 1-acylglycerophosphoethanolamine (16:1) in the endoplasmic reticulum membrane. PE (1-16:1, 2-18:1) diacylglycerol (1-16:1, 2-18:1) acyltransferase, ER membrane (EC 2.3.1.158), encoded by A0A0L8RD96_SACEU.
- triglyceride (1-16:1, 2-18:1, 3-18:1) + 1-acylglycerophosphoethanolamine (18:0) → diglyceride (1-16:1, 2-18:1) + phosphatidylethanolamine (1-18:0, 2-18:1) in the endoplasmic reticulum membrane. PE (1-18:0, 2-18:1) diacylglycerol (1-16:1, 2-18:1) acyltransferase, ER membrane (reversible) (EC 2.3.1.158), encoded by A0A0L8RD96_SACEU.
- diglyceride (1-16:1, 2-18:1) + phosphatidylethanolamine (1-18:0, 2-18:1) → triglyceride (1-16:1, 2-18:1, 3-18:1) + 1-acylglycerophosphoethanolamine (18:0) in the endoplasmic reticulum membrane. PE (1-18:0, 2-18:1) diacylglycerol (1-16:1, 2-18:1) acyltransferase, ER membrane (EC 2.3.1.158), encoded by A0A0L8RD96_SACEU.
- triglyceride (1-16:1, 2-18:1, 3-18:1) + 1-acylglycerophosphoethanolamine (18:1) → diglyceride (1-16:1, 2-18:1) + phosphatidylethanolamine (1-18:1, 2-18:1) in the endoplasmic reticulum membrane. PE (1-18:1, 2-18:1) diacylglycerol (1-16:1, 2-18:1) acyltransferase, ER membrane (reversible) (EC 2.3.1.158), encoded by A0A0L8RD96_SACEU.
- diglyceride (1-16:1, 2-18:1) + phosphatidylethanolamine (1-18:1, 2-18:1) → triglyceride (1-16:1, 2-18:1, 3-18:1) + 1-acylglycerophosphoethanolamine (18:1) in the endoplasmic reticulum membrane. PE (1-18:1, 2-18:1) diacylglycerol (1-16:1, 2-18:1) acyltransferase, ER membrane (EC 2.3.1.158), encoded by A0A0L8RD96_SACEU.
- triglyceride (1-16:1, 2-18:1, 3-18:1) + 1-acylglycerophosphocholine (16:0) → diglyceride (1-16:1, 2-18:1) + phosphatidylcholine (1-16:0, 2-18:1) in the endoplasmic reticulum membrane. PC (1-16:0, 2-18:1) diacylglycerol (1-16:1, 2-18:1) acyltransferase, ER membrane (reversible) (EC 2.3.1.158), encoded by A0A0L8RD96_SACEU.
- diglyceride (1-16:1, 2-18:1) + phosphatidylcholine (1-16:0, 2-16:1) → triglyceride (1-16:1, 2-18:1, 3-16:1) + 1-acylglycerophosphocholine (16:0) in the endoplasmic reticulum membrane. PC (1-16:0, 2-16:1) diacylglycerol (1-16:1, 2-18:1) acyltransferase, ER membrane (EC 2.3.1.158), encoded by A0A0L8RD96_SACEU.
- triglyceride (1-16:1, 2-18:1, 3-16:1) + 1-acylglycerophosphocholine (18:0) → diglyceride (1-16:1, 2-18:1) + phosphatidylcholine (1-18:0, 2-16:1) in the endoplasmic reticulum membrane. PC (1-18:0, 2-16:1) diacylglycerol (1-16:1, 2-18:1) acyltransferase, ER membrane (reversible) (EC 2.3.1.158), encoded by A0A0L8RD96_SACEU.
- diglyceride (1-16:1, 2-18:1) + phosphatidylcholine (1-16:1, 2-16:1) → triglyceride (1-16:1, 2-18:1, 3-16:1) + 1-acylglycerophosphocholine (16:1) in the endoplasmic reticulum membrane. PC (1-16:1, 2-16:1) diacylglycerol (1-16:1, 2-18:1) acyltransferase, ER membrane (EC 2.3.1.158), encoded by A0A0L8RD96_SACEU.
- triglyceride (1-16:1, 2-18:1, 3-16:1) + 1-acylglycerophosphocholine (18:1) → diglyceride (1-16:1, 2-18:1) + phosphatidylcholine (1-18:1, 2-16:1) in the endoplasmic reticulum membrane. PC (1-18:1, 2-16:1) diacylglycerol (1-16:1, 2-18:1) acyltransferase, ER membrane (reversible) (EC 2.3.1.158), encoded by A0A0L8RD96_SACEU.
- diglyceride (1-16:1, 2-18:1) + phosphatidylcholine (1-18:0, 2-16:1) → triglyceride (1-16:1, 2-18:1, 3-16:1) + 1-acylglycerophosphocholine (18:0) in the endoplasmic reticulum membrane. PC (1-18:0, 2-16:1) diacylglycerol (1-16:1, 2-18:1) acyltransferase, ER membrane (EC 2.3.1.158), encoded by A0A0L8RD96_SACEU.
- triglyceride (1-16:1, 2-18:1, 3-18:1) + 1-acylglycerophosphocholine (18:0) → diglyceride (1-16:1, 2-18:1) + phosphatidylcholine (1-18:0, 2-18:1) in the endoplasmic reticulum membrane. PC (1-18:0, 2-18:1) diacylglycerol (1-16:1, 2-18:1) acyltransferase, ER membrane (reversible) (EC 2.3.1.158), encoded by A0A0L8RD96_SACEU.
- diglyceride (1-16:1, 2-18:1) + phosphatidylcholine (1-18:1, 2-16:1) → triglyceride (1-16:1, 2-18:1, 3-16:1) + 1-acylglycerophosphocholine (18:1) in the endoplasmic reticulum membrane. PC (1-18:1, 2-16:1) diacylglycerol (1-16:1, 2-18:1) acyltransferase, ER membrane (EC 2.3.1.158), encoded by A0A0L8RD96_SACEU.
- triglyceride (1-16:1, 2-18:1, 3-18:1) + 1-acylglycerophosphocholine (18:1) → diglyceride (1-16:1, 2-18:1) + phosphatidylcholine (1-18:1, 2-18:1) in the endoplasmic reticulum membrane. PC (1-18:1, 2-18:1) diacylglycerol (1-16:1, 2-18:1) acyltransferase, ER membrane (reversible) (EC 2.3.1.158), encoded by A0A0L8RD96_SACEU.
- diglyceride (1-16:1, 2-18:1) + phosphatidylcholine (1-16:0, 2-18:1) → triglyceride (1-16:1, 2-18:1, 3-18:1) + 1-acylglycerophosphocholine (16:0) in the endoplasmic reticulum membrane. PC (1-16:0, 2-18:1) diacylglycerol (1-16:1, 2-18:1) acyltransferase, ER membrane (EC 2.3.1.158), encoded by A0A0L8RD96_SACEU.
- triglyceride (1-16:1, 2-18:1, 3-18:1) + 1-acylglycerophosphocholine (16:1) → diglyceride (1-16:1, 2-18:1) + phosphatidylcholine (1-16:1, 2-18:1) in the endoplasmic reticulum membrane. PC (1-16:1, 2-18:1) diacylglycerol (1-16:1, 2-18:1) acyltransferase, ER membrane (reversible) (EC 2.3.1.158), encoded by A0A0L8RD96_SACEU.
- diglyceride (1-16:1, 2-18:1) + phosphatidylcholine (1-16:1, 2-18:1) → triglyceride (1-16:1, 2-18:1, 3-18:1) + 1-acylglycerophosphocholine (16:1) in the endoplasmic reticulum membrane. PC (1-16:1, 2-18:1) diacylglycerol (1-16:1, 2-18:1) acyltransferase, ER membrane (EC 2.3.1.158), encoded by A0A0L8RD96_SACEU.